Glycerol degradation via glycerol kinase pathway in Mycolicibacterium holsaticum

Class: Polyol metabolism. Proteins placed by automatic annotation (unreviewed entries).

Sub-pathway: sn-glycerol 3-phosphate from glycerol
Step 1 of 1: glycerol kinase (EC 2.7.1.30). Genes: glpK (BHQ17_23190, A0A1E3R6P6)
  glycerol + ATP = sn-glycerol 3-phosphate + ADP + H(+) [RHEA:21644]
